Shoot gravitropism: development, growth, and architecture of shoot in response to gravity

Organism: Citrullus lanatus
Source: Plant Reactome R-CLA-9924422; GO: gravitropism (GO:0009630)

Inferred computationally, by protein orthology, from the curated rice pathway; names of forms and residue numbers follow that pathway's proteins.

Parent pathway: Gravitropism under normal or artificial gravity environments
Contains the pathways:
- Strigolactone signaling
- Strigolactone-mediated axillary bud dormancy and suppression of tillering
- Shoot (tiller) formation and regulation of tiller angle

Members (sub-pathways included) (22): Cla002255, Cla004222, Cla004913, Cla006596, Cla008159, Cla009531, Cla012739, Cla013423, Cla013783, Cla015830, Cla016360, Cla016392, Cla016690, Cla017529, Cla018546, Cla018993, Cla019041, Cla019946, Cla020870, Cla021188, Cla022211, Cla022623